# gene26537-v1.0-hybrid targets

Organism: Fragaria vesca
Source: PlantRegMap
Method: promoter motif matches that lie in conserved elements or pass the FunTFBS conservation filter

Targets with a functional binding site (FunTFBS) (42):
gene08542-v1.0-hybrid, gene12454-v1.0-hybrid, gene08720-v1.0-hybrid, gene12855-v1.0-hybrid, gene02085-v1.0-hybrid, gene03597-v1.0-hybrid, gene28443-v1.0-hybrid, gene11239-v1.0-hybrid, gene15718-v1.0-hybrid, gene29776-v1.0-hybrid, gene18253-v1.0-hybrid, gene23860-v1.0-hybrid, gene05283-v1.0-hybrid, gene11113-v1.0-hybrid, gene26316-v1.0-hybrid, gene28072-v1.0-hybrid, gene12649-v1.0-hybrid, gene18861-v1.0-hybrid, gene16985-v1.0-hybrid, gene30834-v1.0-hybrid, gene13097-v1.0-hybrid, gene25705-v1.0-hybrid, gene21349-v1.0-hybrid, gene07395-v1.0-hybrid, gene32593-v1.0-hybrid,
gene06317-v1.0-hybrid, gene22961-v1.0-hybrid, gene18235-v1.0-hybrid, gene27234-v1.0-hybrid, gene17686-v1.0-hybrid, gene15094-v1.0-hybrid, gene00614-v1.0-hybrid, gene26422-v1.0-hybrid, gene30134-v1.0-hybrid, gene11972-v1.0-hybrid, gene09707-v1.0-hybrid, gene10248-v1.0-hybrid, gene10247-v1.0-hybrid, gene29699-v1.0-hybrid, gene10711-v1.0-hybrid, gene23147-v1.0-hybrid, gene10609-v1.0-hybrid

Targets with a motif in a conserved element (150):
gene20983-v1.0-hybrid, gene12308-v1.0-hybrid, gene12584-v1.0-hybrid, gene25004-v1.0-hybrid, gene02604-v1.0-hybrid, gene30162-v1.0-hybrid, gene23511-v1.0-hybrid, gene23310-v1.0-hybrid, gene10056-v1.0-hybrid, gene17966-v1.0-hybrid, gene00827-v1.0-hybrid, gene26538-v1.0-hybrid, gene07597-v1.0-hybrid, gene16377-v1.0-hybrid, gene01934-v1.0-hybrid, gene06336-v1.0-hybrid, gene09134-v1.0-hybrid, gene19205-v1.0-hybrid, gene25464-v1.0-hybrid, gene09578-v1.0-hybrid, gene08070-v1.0-hybrid, gene11007-v1.0-hybrid, gene32167-v1.0-hybrid, gene08729-v1.0-hybrid, gene16959-v1.0-hybrid,
gene20626-v1.0-hybrid, gene30039-v1.0-hybrid, gene13937-v1.0-hybrid, gene14894-v1.0-hybrid, gene20149-v1.0-hybrid, gene06332-v1.0-hybrid, gene11632-v1.0-hybrid, gene34695-v1.0-hybrid, gene28393-v1.0-hybrid, gene31836-v1.0-hybrid, gene13938-v1.0-hybrid, gene05836-v1.0-hybrid, gene19623-v1.0-hybrid, gene26189-v1.0-hybrid, gene25760-v1.0-hybrid, gene25692-v1.0-hybrid, gene20148-v1.0-hybrid, gene11140-v1.0-hybrid, gene26333-v1.0-hybrid, gene14126-v1.0-hybrid, gene25835-v1.0-hybrid, gene08485-v1.0-hybrid, gene02317-v1.0-hybrid, gene27242-v1.0-hybrid, gene32291-v1.0-hybrid,
gene11693-v1.0-hybrid, gene31917-v1.0-hybrid, gene25241-v1.0-hybrid, gene25691-v1.0-hybrid, gene27199-v1.0-hybrid, gene03439-v1.0-hybrid, gene13428-v1.0-hybrid, gene32187-v1.0-hybrid, gene05722-v1.0-hybrid, gene24947-v1.0-hybrid, gene11631-v1.0-hybrid, gene03828-v1.0-hybrid, gene24087-v1.0-hybrid, gene18370-v1.0-hybrid, gene25596-v1.0-hybrid, gene21627-v1.0-hybrid, gene02030-v1.0-hybrid, gene26955-v1.0-hybrid, gene01889-v1.0-hybrid, gene14581-v1.0-hybrid, gene09147-v1.0-hybrid, gene14864-v1.0-hybrid, gene09391-v1.0-hybrid, gene01597-v1.0-hybrid, gene15251-v1.0-hybrid,
gene02316-v1.0-hybrid, gene00703-v1.0-hybrid, gene23153-v1.0-hybrid, gene28222-v1.0-hybrid, gene14726-v1.0-hybrid, gene28605-v1.0-hybrid, gene08757-v1.0-hybrid, gene23887-v1.0-hybrid, gene00744-v1.0-hybrid, gene08540-v1.0-hybrid, gene19898-v1.0-hybrid, gene12428-v1.0-hybrid, gene30724-v1.0-hybrid, gene22479-v1.0-hybrid, gene17687-v1.0-hybrid, gene22082-v1.0-hybrid, gene17730-v1.0-hybrid, gene01204-v1.0-hybrid, gene18414-v1.0-hybrid, gene06293-v1.0-hybrid, gene19012-v1.0-hybrid, gene30665-v1.0-hybrid, gene07986-v1.0-hybrid, gene10296-v1.0-hybrid, gene13125-v1.0-hybrid,
gene19444-v1.0-hybrid, gene12066-v1.0-hybrid, gene11354-v1.0-hybrid, gene27228-v1.0-hybrid, gene03955-v1.0-hybrid, gene19254-v1.0-hybrid, gene29897-v1.0-hybrid, gene08525-v1.0-hybrid, gene28313-v1.0-hybrid, gene15209-v1.0-hybrid, gene18103-v1.0-hybrid, gene06092-v1.0-hybrid, gene03763-v1.0-hybrid, gene31658-v1.0-hybrid, gene18415-v1.0-hybrid, gene14772-v1.0-hybrid, gene26956-v1.0-hybrid, gene15168-v1.0-hybrid, gene16932-v1.0-hybrid, gene05046-v1.0-hybrid, gene12762-v1.0-hybrid, gene00836-v1.0-hybrid, gene15016-v1.0-hybrid, gene16720-v1.0-hybrid, gene04774-v1.0-hybrid,
gene02226-v1.0-hybrid, gene09051-v1.0-hybrid, gene29739-v1.0-hybrid, gene30765-v1.0-hybrid, gene21342-v1.0-hybrid, gene24796-v1.0-hybrid, gene28314-v1.0-hybrid, gene09659-v1.0-hybrid, gene29738-v1.0-hybrid, gene01415-v1.0-hybrid, gene14169-v1.0-hybrid, gene13237-v1.0-hybrid, gene32290-v1.0-hybrid, gene18358-v1.0-hybrid, gene13391-v1.0-hybrid, gene08627-v1.0-hybrid, gene23103-v1.0-hybrid, gene08998-v1.0-hybrid, gene13662-v1.0-hybrid, gene32332-v1.0-hybrid, gene11030-v1.0-hybrid, gene01933-v1.0-hybrid, gene26337-v1.0-hybrid, gene16789-v1.0-hybrid, gene11900-v1.0-hybrid
